# ABC transporters - Polymorphobacter sp. PAMC 29334
KEGG pathway poq02010
Organism: Polymorphobacter sp. PAMC 29334 (Prokaryotes > Bacteria > Alphaproteobacteria > Polymorphobacter)
Projected from a reference pathway through KEGG orthologs, so not all of it need apply to this organism.
Only part of this genome's gene assignments is listed here.
Class: Environmental Information Processing > Membrane transport

## Interactions and regulation (reference wiring, genes placed by orthology)
- Sulfate/Thiosulfate is linked to the complex of cysW + cysT (relation type not given).
- Orthophosphate is linked to the complex of pstB + pstA + pstC (relation type not given).
- Molybdate is linked to the complex of modB + modA (relation type not given).
- Lipopolysaccharide is linked to the complex of lptB + lptG (relation type not given).
- Heme is linked to the complex of ccmA + ccmB (relation type not given).
- Phospholipid is linked to KZX46_17545 [mlaC] (relation type not given).

## Genes
- modB (KZX46_19500): molybdate transport system permease protein [K02018]
- modA (KZX46_14310): molybdate transport system substrate-binding protein [K02020]
- pstB (KZX46_11680): phosphate transport system ATP-binding protein [K02036; EC 7.3.2.1]
- pstB (KZX46_16400): phosphate transport system ATP-binding protein [K02036; EC 7.3.2.1]
- pstC (KZX46_11690): phosphate transport system permease protein [K02037]
- pstC (KZX46_16410): phosphate transport system permease protein [K02037]
- pstA (KZX46_11685): phosphate transport system permease protein [K02038]
- pstA (KZX46_16405): phosphate transport system permease protein [K02038]
- cysT (KZX46_06265): sulfate/thiosulfate transport system permease protein [K02046]
- cysW (KZX46_06270): sulfate/thiosulfate transport system permease protein [K02047]
- ccmA (KZX46_08770): heme exporter protein A [K02193; EC 7.6.2.5]
- ccmB (KZX46_08765): heme exporter protein B [K02194]
- lptB (KZX46_10100): lipopolysaccharide export system ATP-binding protein [K06861; EC 7.5.2.5]
- KZX46_17545: ABC transporter substrate-binding protein [K07323]
- lptG (KZX46_12780): lipopolysaccharide export system permease protein [K11720]
